L-cysteine biosynthesis in Xenorhabdus stockiae

Class: Amino-acid biosynthesis. Proteins placed by automatic annotation (unreviewed entries).

Sub-pathway: L-cysteine from L-serine
Step 1 of 2: serine O-acetyltransferase (EC 2.3.1.30). Genes: Xsto_01434 (A0A2D0KS04)
  L-serine + acetyl-CoA = O-acetyl-L-serine + CoA [RHEA:24560]
Step 2 of 2: cysteine synthase (EC 2.5.1.47). Genes: Xsto_02843 (A0A2D0KM99), Xsto_02839 (A0A2D0KMM5), Xsto_01387 (A0A2D0KRW8)
  O-acetyl-L-serine + hydrogen sulfide = L-cysteine + acetate [RHEA:14829]
